# DRT100
Organism: Arabidopsis thaliana
Protein name: DNA damage-repair/toleration protein DRT100

Receptors in cell-cell communication lists:
- AT1G16260: listed by PlantPhoneDB; from orthologs
- AT1G17910: listed by PlantPhoneDB; from orthologs
- AT1G19390: listed by PlantPhoneDB; from orthologs
- AT1G25390: listed by PlantPhoneDB; from orthologs
- AT1G69730: listed by PlantPhoneDB; from orthologs
- AT1G69910: listed by PlantPhoneDB; from orthologs
- AT2G23450: listed by PlantPhoneDB; from orthologs
- AT3G25490: listed by PlantPhoneDB; from orthologs
- AT3G53840: listed by PlantPhoneDB; from orthologs
- AT4G31100: listed by PlantPhoneDB; from orthologs
- AT4G31110: listed by PlantPhoneDB; from orthologs
- AT5G02070: listed by PlantPhoneDB; from orthologs
- AT5G66790: listed by PlantPhoneDB; from orthologs
- RFO1: listed by PlantPhoneDB; from orthologs
- WAK1 (Wall-associated receptor kinase 1): listed by PlantPhoneDB; from orthologs
- WAK2 (Wall-associated receptor kinase 2): listed by PlantPhoneDB; from orthologs
- WAK3 (Wall-associated receptor kinase 3): listed by PlantPhoneDB; from orthologs
- WAK4 (Wall-associated receptor kinase 4): listed by PlantPhoneDB; from orthologs
- WAK5 (Wall-associated receptor kinase 5): listed by PlantPhoneDB; from orthologs
- WAKL1 (Wall-associated receptor kinase-like 1): listed by PlantPhoneDB; from orthologs
- WAKL10 (Wall-associated receptor kinase-like 10): listed by PlantPhoneDB; from orthologs
- WAKL2 (Wall-associated receptor kinase-like 2): listed by PlantPhoneDB; from orthologs
- WAKL3 (Wall-associated receptor kinase-like 3): listed by PlantPhoneDB; from orthologs
- WAKL4 (Wall-associated receptor kinase-like 4): listed by PlantPhoneDB; from orthologs
- WAKL5 (Wall-associated receptor kinase-like 5): listed by PlantPhoneDB; from orthologs
- WAKL6 (Wall-associated receptor kinase-like 6): listed by PlantPhoneDB; from orthologs